One subsystem of ecModel_batch_curated (Yeast-Species-GEMs, ec_Kluyveromyces_lactis_GEM), a genome-scale metabolic model of Kluyveromyces lactis: 10 reactions and 2 genes.

- ATP [cytoplasm] + H2O [cytoplasm] + lauroyl-CoA [cytoplasm] => ADP [cytoplasm] + H+ [cytoplasm] + lauroyl-CoA [peroxisome] + phosphate [cytoplasm]. fatty acyl-CoA transport via ABC system (C12:0), encoded by PXA2 and PXA1.
- ATP [cytoplasm] + H2O [cytoplasm] + myristoyl-CoA [cytoplasm] => ADP [cytoplasm] + H+ [cytoplasm] + myristoyl-CoA [peroxisome] + phosphate [cytoplasm]. fatty acyl-CoA transport via ABC system (C14:0), encoded by PXA2 and PXA1.
- ATP [cytoplasm] + H2O [cytoplasm] + palmitoyl-CoA [cytoplasm] => ADP [cytoplasm] + H+ [cytoplasm] + palmitoyl-CoA [peroxisome] + phosphate [cytoplasm]. fatty acyl-CoA transport via ABC system (C16:0), encoded by PXA2 and PXA1.
- ATP [cytoplasm] + H2O [cytoplasm] + palmitoleoyl-CoA(4-) [cytoplasm] => ADP [cytoplasm] + H+ [cytoplasm] + phosphate [cytoplasm] + palmitoleoyl-CoA(4-) [peroxisome]. fatty acyl-CoA transport via ABC system (C16:1), encoded by PXA2 and PXA1.
- ATP [cytoplasm] + H2O [cytoplasm] + stearoyl-CoA [cytoplasm] => ADP [cytoplasm] + H+ [cytoplasm] + phosphate [cytoplasm] + stearoyl-CoA [peroxisome]. fatty acyl-CoA transport via ABC system (C18:0), encoded by PXA2 and PXA1.
- ATP [cytoplasm] + H2O [cytoplasm] + oleoyl-CoA [cytoplasm] => ADP [cytoplasm] + H+ [cytoplasm] + oleoyl-CoA [peroxisome] + phosphate [cytoplasm]. fatty acyl-CoA transport via ABC system (C18:1), encoded by PXA2 and PXA1.
- ATP [cytoplasm] + H2O [cytoplasm] + icosanoyl-CoA [cytoplasm] => ADP [cytoplasm] + H+ [cytoplasm] + phosphate [cytoplasm] + icosanoyl-CoA [peroxisome]. fatty acyl-CoA transport via ABC system (C20:0), encoded by PXA2 and PXA1.
- ATP [cytoplasm] + H2O [cytoplasm] + docosanoyl-CoA [cytoplasm] => ADP [cytoplasm] + H+ [cytoplasm] + phosphate [cytoplasm] + docosanoyl-CoA [peroxisome]. fatty acyl-CoA transport via ABC system (C22:0), encoded by PXA2 and PXA1.
- ATP [cytoplasm] + H2O [cytoplasm] + tetracosanoyl-CoA [cytoplasm] => ADP [cytoplasm] + H+ [cytoplasm] + phosphate [cytoplasm] + tetracosanoyl-CoA [peroxisome]. fatty acyl-CoA transport via ABC system (C24:0), encoded by PXA2 and PXA1.
- ATP [cytoplasm] + H2O [cytoplasm] + hexacosanoyl-CoA [cytoplasm] => ADP [cytoplasm] + H+ [cytoplasm] + hexacosanoyl-CoA [peroxisome] + phosphate [cytoplasm]. fatty acyl-CoA transport via ABC system (C26:0), encoded by PXA2 and PXA1.

Subsystem: ABC transporters